TCA cycle in Aestuariimicrobium kwangyangense DSM 21549
Subsystem of EMBL GEMs Aestuariimicrobium kwangyangense DSM 21549, a genome-scale metabolic model of Aestuariimicrobium kwangyangense DSM 21549. It holds 5 reactions and 7 genes.
The model file names no subsystems; reactions are grouped by the subsystem or pathway that their identifiers have in BiGG, VMH, KEGG or MetaCyc, so a group may be only a fragment of its pathway.

1. FRD5, EC 1.3.99.1
   Fumarate + Menaquinol 6 => Succinate + Menaquinone 6  (cytosol)

2. 2-oxoglutarate synthase (rev), EC 1.2.7.3
   2-Oxoglutarate + Coenzyme A + H+ + Oxidized ferredoxin => CO2 + Succinyl-CoA + Reduced ferredoxin  (cytosol)

3. Pyruvate carboxylase, EC 6.4.1.1
   ATP + Bicarbonate + Pyruvate => ADP + H+ + Oxaloacetate + Phosphate  (cytosol)
   Genes: WP_022909453.1 or WP_022910053.1 or (WP_022909150.1 and WP_022909389.1)

4. Pyruvate dehydrogenase (dihydrolipoamide dehydrogenase) reversible, EC 1.8.1.4
   Nicotinamide adenine dinucleotide + Dihydrolipoamide => H+ + Nicotinamide adenine dinucleotide - reduced + Lipoamide  (cytosol)
   Genes: WP_022909666.1 or WP_022910202.1 or WP_026377968.1

5. Oxoglutarate dehydrogenase (lipoamide), EC 1.2.4.2
   2-Oxoglutarate + H+ + Lipoamide <=> CO2 + S Succinyldihydrolipoamide  (cytosol)